A KEGG organism pathway
Organism: Rhizobium leguminosarum bv. trifolii CB782 (Prokaryotes > Bacteria > Alphaproteobacteria > Rhizobium)
The steps and any description are KEGG's general ones. This genome's genes are matched to them by orthology.

Reaction sequence 1
1) beta-D-Glucose 6-phosphate => D-Glucono-1,5-lactone 6-phosphate. beta-D-Glucose 6-phosphate + NADP+ <=> D-Glucono-1,5-lactone 6-phosphate + NADPH + H+ (R02736, EC 1.1.1.363, 1.1.1.49). Catalysed by glucose-6-phosphate 1-dehydrogenase: RLEG12_09405, RLEG12_13185, RLEG12_15455. Alternatively: beta-D-Glucose 6-phosphate + NAD+ <=> D-Glucono-1,5-lactone 6-phosphate + NADH + H+ (R10907, EC 1.1.1.363). Catalysed by glucose-6-phosphate 1-dehydrogenase: RLEG12_09405, RLEG12_13185, RLEG12_15455.
2) D-Glucono-1,5-lactone 6-phosphate => 6-Phospho-D-gluconate. D-Glucono-1,5-lactone 6-phosphate + H2O <=> 6-Phospho-D-gluconate (R02035, EC 3.1.1.31). Catalysed by 6-phosphogluconolactonase: RLEG12_13180.
3) 6-Phospho-D-gluconate => D-Ribulose 5-phosphate. 6-Phospho-D-gluconate + NADP+ <=> D-Ribulose 5-phosphate + CO2 + NADPH + H+ (R01528, EC 1.1.1.44). Catalysed by 6-phosphogluconate dehydrogenase: RLEG12_22035, RLEG12_27640. Alternatively: 6-Phospho-D-gluconate + NAD+ <=> D-Ribulose 5-phosphate + CO2 + NADH + H+ (R10221, EC 1.1.1.343). Catalysed by 6-phosphogluconate dehydrogenase: RLEG12_22035, RLEG12_27640.
4) D-Ribulose 5-phosphate <=> D-Xylulose 5-phosphate (R01529, EC 5.1.3.1). Catalysed by ribulose-phosphate 3-epimerase: RLEG12_04700, RLEG12_20950.
5) From the product of step 3: D-Ribulose 5-phosphate <=> D-Ribose 5-phosphate. D-Ribose 5-phosphate <=> D-Ribulose 5-phosphate (R01056, EC 5.3.1.6). Catalysed by ribose 5-phosphate isomerase A: RLEG12_21495; ribose 5-phosphate isomerase B: RLEG12_32830.
6) D-Ribose 5-phosphate + D-Xylulose 5-phosphate <=> Sedoheptulose 7-phosphate + D-Glyceraldehyde 3-phosphate. Sedoheptulose 7-phosphate + D-Glyceraldehyde 3-phosphate <=> D-Ribose 5-phosphate + D-Xylulose 5-phosphate (R01641, EC 2.2.1.1). Catalysed by transketolase: RLEG12_21595, RLEG12_21600, RLEG12_27675.
7) Sedoheptulose 7-phosphate + D-Glyceraldehyde 3-phosphate <=> D-Erythrose 4-phosphate + D-Fructose 6-phosphate (R08575, EC 2.2.1.2). Catalysed by transaldolase: RLEG12_08135, RLEG12_28560.
8) D-Erythrose 4-phosphate + D-Xylulose 5-phosphate <=> D-Fructose 6-phosphate + D-Glyceraldehyde 3-phosphate. D-Fructose 6-phosphate + D-Glyceraldehyde 3-phosphate <=> D-Erythrose 4-phosphate + D-Xylulose 5-phosphate (R01067, EC 2.2.1.1). Catalysed by transketolase: RLEG12_21595, RLEG12_21600, RLEG12_27675.
9) D-Fructose 6-phosphate <=> alpha-D-Glucose 6-phosphate. alpha-D-Glucose 6-phosphate <=> D-Fructose 6-phosphate (R13199, EC 5.3.1.9). Catalysed by glucose-6-phosphate isomerase: RLEG12_11960.
10) alpha-D-Glucose 6-phosphate <=> beta-D-Glucose 6-phosphate (R02739, EC 5.3.1.9). Catalysed by glucose-6-phosphate isomerase: RLEG12_11960.

Reaction sequence 2
1) beta-D-Glucose 6-phosphate => D-Glucono-1,5-lactone 6-phosphate. Reaction R02736 (RLEG12_09405, RLEG12_13185, RLEG12_15455), as in step 1 of reaction sequence 1.
2) D-Glucono-1,5-lactone 6-phosphate => 6-Phospho-D-gluconate. Reaction R02035 (RLEG12_13180), as in step 2 of reaction sequence 1.
3) 6-Phospho-D-gluconate => 2-Dehydro-3-deoxy-6-phospho-D-gluconate. 6-Phospho-D-gluconate <=> 2-Dehydro-3-deoxy-6-phospho-D-gluconate + H2O (R02036, EC 4.2.1.12). Catalysed by phosphogluconate dehydratase: RLEG12_13175.
4) 2-Dehydro-3-deoxy-6-phospho-D-gluconate <=> D-Glyceraldehyde 3-phosphate + Pyruvate (R05605, EC 4.1.2.14). Catalysed by 2-dehydro-3-deoxyphosphogluconate aldolase / (4S)-4-hydroxy-2-oxoglutarate aldolase: RLEG12_28390.

Further reactions
D-Fructose 1,6-bisphosphate <=> D-Glyceraldehyde 3-phosphate. D-Fructose 1,6-bisphosphate <=> Glycerone phosphate + D-Glyceraldehyde 3-phosphate (R01068, EC 4.1.2.13). Catalysed by fructose-bisphosphate aldolase, class I: RLEG12_27705; fructose-bisphosphate aldolase, class I: RLEG12_04670, RLEG12_12680.
D-Ribose 5-phosphate <=> 5-Phospho-alpha-D-ribose 1-diphosphate. ATP + D-Ribose 5-phosphate <=> AMP + 5-Phospho-alpha-D-ribose 1-diphosphate (R01049, EC 2.7.6.1). Catalysed by ribose-phosphate pyrophosphokinase: RLEG12_25020.
2-Dehydro-3-deoxy-D-gluconate => 2-Dehydro-3-deoxy-6-phospho-D-gluconate. ATP + 2-Dehydro-3-deoxy-D-gluconate <=> ADP + 2-Dehydro-3-deoxy-6-phospho-D-gluconate (R01541, EC 2.7.1.45). Catalysed by 2-dehydro-3-deoxygluconokinase: RLEG12_25440.
D-Xylulose 5-phosphate => D-Glyceraldehyde 3-phosphate. D-Xylulose 5-phosphate + Orthophosphate <=> Acetyl phosphate + D-Glyceraldehyde 3-phosphate + H2O (R01621, EC 4.1.2.9). Catalysed by xylulose-5-phosphate/fructose-6-phosphate phosphoketolase: RLEG12_30420.
D-Fructose 6-phosphate <=> D-Fructose 1,6-bisphosphate. Diphosphate + D-Fructose 6-phosphate <=> Orthophosphate + D-Fructose 1,6-bisphosphate (R00764, EC 2.7.1.90). Catalysed by diphosphate-dependent phosphofructokinase: RLEG12_24155.
alpha-D-Glucose 6-phosphate <=> beta-D-Fructose 6-phosphate (R02740, EC 5.3.1.9). Catalysed by glucose-6-phosphate isomerase: RLEG12_11960.
D-Gluconic acid => 6-Phospho-D-gluconate. ATP + D-Gluconic acid <=> ADP + 6-Phospho-D-gluconate (R01737, EC 2.7.1.12). Catalysed by gluconokinase: RLEG12_05510, RLEG12_13380.
D-Glycerate => 2-Phospho-D-glycerate. D-Glycerate + ATP <=> 2-Phospho-D-glycerate + ADP (R08572, EC 2.7.1.165). Catalysed by glycerate 2-kinase: RLEG12_18455.
D-Glucose => D-Glucono-1,5-lactone. D-Glucose + Quinone <=> D-Glucono-1,5-lactone + Hydroquinone (R00305, EC 1.1.5.9). Catalysed by glucose dehydrogenase: RLEG12_00835.
D-Glucono-1,5-lactone => D-Gluconic acid. D-Glucono-1,5-lactone + H2O <=> D-Gluconic acid (R01519, EC 3.1.1.17). Catalysed by gluconolactonase: RLEG12_02425, RLEG12_05485, RLEG12_28745.
D-Ribose <=> D-Ribose 5-phosphate. ATP + D-Ribose <=> ADP + D-Ribose 5-phosphate (R01051, EC 2.7.1.15). Catalysed by ribokinase: RLEG12_07420, RLEG12_11585.
alpha-D-Ribose 1-phosphate <=> D-Ribose 5-phosphate (R01057, EC 5.4.2.2, 5.4.2.7). Catalysed by phosphoglucomutase: RLEG12_28175; phosphopentomutase: RLEG12_32325.
beta-D-Glucose <=> D-Glucono-1,5-lactone. beta-D-Glucose + NAD+ <=> D-Glucono-1,5-lactone + NADH + H+ (R01520, EC 1.1.1.47). Catalysed by glucose 1-dehydrogenase: RLEG12_07950.
beta-D-Glucose <=> D-Glucono-1,5-lactone. beta-D-Glucose + NADP+ <=> D-Glucono-1,5-lactone + NADPH + H+ (R01521, EC 1.1.1.47). Catalysed by glucose 1-dehydrogenase: RLEG12_07950.
2-Deoxy-D-ribose 1-phosphate <=> 2-Deoxy-D-ribose 5-phosphate (R02749, EC 5.4.2.7). Catalysed by phosphopentomutase: RLEG12_32325.
2-Deoxy-D-ribose 5-phosphate <=> D-Glyceraldehyde 3-phosphate. 2-Deoxy-D-ribose 5-phosphate <=> D-Glyceraldehyde 3-phosphate + Acetaldehyde (R01066, EC 4.1.2.4). Catalysed by deoxyribose-phosphate aldolase: RLEG12_32300.
Deoxyribose <=> 2-Deoxy-D-ribose 5-phosphate. 2-Deoxy-D-ribose 5-phosphate + ADP <=> Deoxyribose + ATP (R02750, EC 2.7.1.15). Catalysed by ribokinase: RLEG12_07420, RLEG12_11585.
D-Glucose => D-Glucono-1,5-lactone. D-Glucose + Ubiquinone <=> D-Glucono-1,5-lactone + Ubiquinol (R06620, EC 1.1.5.2). Catalysed by quinoprotein glucose dehydrogenase: RLEG12_15620.
D-Ribose 1,5-bisphosphate => 5-Phospho-alpha-D-ribose 1-diphosphate. D-Ribose 1,5-bisphosphate + ATP <=> 5-Phospho-alpha-D-ribose 1-diphosphate + ADP (R06836, EC 2.7.4.23). Catalysed by ribose 1,5-bisphosphokinase: RLEG12_32105.

This pathway is Pentose phosphate pathway - Rhizobium leguminosarum bv. trifolii CB782.
KEGG pathway rlu00030
Class: Metabolism > Carbohydrate metabolism

Modules complete in this genome
Glucuronate degradation, glucuronate => pyruvate + glyceraldehyde-3P (M00061)
Pentose phosphate pathway (Pentose phosphate cycle) (M00004)
PRPP biosynthesis, ribose-5P => PRPP (M00005)
Pentose phosphate pathway, oxidative phase, glucose-6P => ribulose-5P (M00006)
Pentose phosphate pathway, non-oxidative phase, fructose-6P => ribose-5P (M00007)
Entner-Doudoroff pathway, glucose-6P => glyceraldehyde-3P + pyruvate (M00008)
